# Galactose metabolism - Jejuibacter calystegiae
KEGG pathway izh00052
Organism: Jejuibacter calystegiae (Prokaryotes > Bacteria > Enterobacteria > Jejuibacter)
Genes are placed on KEGG's reference pathway by orthology. The organism may not use every step.
Class: Metabolism > Carbohydrate metabolism

Galactose degradation, Leloir pathway, galactose => alpha-D-glucose-1P (module M00632, complete in this genome):
1) D-Galactose <=> alpha-D-Galactose (R10619, EC 5.1.3.3). Catalysed by aldose 1-epimerase: galM (FEM41_13640).
2) alpha-D-Galactose => alpha-D-Galactose 1-phosphate. ATP + alpha-D-Galactose <=> ADP + alpha-D-Galactose 1-phosphate (R01092, EC 2.7.1.6). Catalysed by galactokinase: galK (FEM41_13645).
3) alpha-D-Galactose 1-phosphate + UDP-glucose <=> UDP-alpha-D-galactose + D-Glucose 1-phosphate. UDP-glucose + alpha-D-Galactose 1-phosphate <=> D-Glucose 1-phosphate + UDP-alpha-D-galactose (R00955, EC 2.7.7.12). Catalysed by UDPglucose--hexose-1-phosphate uridylyltransferase: galT (FEM41_13650).
4) UDP-alpha-D-galactose <=> UDP-glucose. UDP-glucose <=> UDP-alpha-D-galactose (R00291, EC 5.1.3.2). Catalysed by UDP-glucose 4-epimerase: galE (FEM41_13655).

Galactonate degradation, De Ley-Doudoroff pathway, galactonate => glycerate-3P (module M00552, complete in this genome):
1) D-Galactonate => 2-Dehydro-3-deoxy-D-galactonate. D-Galactonate <=> 2-Dehydro-3-deoxy-D-galactonate + H2O (R03033, EC 4.2.1.6). Catalysed by galactonate dehydratase: dgoD (FEM41_05735).
2) 2-Dehydro-3-deoxy-D-galactonate => 2-Dehydro-3-deoxy-6-phospho-D-galactonate. ATP + 2-Dehydro-3-deoxy-D-galactonate <=> ADP + 2-Dehydro-3-deoxy-6-phospho-D-galactonate (R03387, EC 2.7.1.58). Catalysed by 2-dehydro-3-deoxygalactonokinase: FEM41_04460, FEM41_05725.
3) 2-Dehydro-3-deoxy-6-phospho-D-galactonate => D-Glyceraldehyde 3-phosphate. 2-Dehydro-3-deoxy-6-phospho-D-galactonate <=> Pyruvate + D-Glyceraldehyde 3-phosphate (R01064, EC 4.1.2.21). Catalysed by 2-dehydro-3-deoxyphosphogalactonate aldolase: FEM41_04455, FEM41_05730.
4) D-Glyceraldehyde 3-phosphate => 3-Phospho-D-glyceroyl phosphate. D-Glyceraldehyde 3-phosphate + Orthophosphate + NAD+ <=> 3-Phospho-D-glyceroyl phosphate + NADH + H+ (R01061, EC 1.2.1.12). Catalysed by glyceraldehyde 3-phosphate dehydrogenase (phosphorylating): gapA (FEM41_15920), gap (FEM41_18435).
5) 3-Phospho-D-glyceroyl phosphate => 3-Phospho-D-glycerate. ATP + 3-Phospho-D-glycerate <=> ADP + 3-Phospho-D-glyceroyl phosphate (R01512, EC 2.7.2.3). Catalysed by phosphoglycerate kinase: FEM41_00895.

Further reactions:
  D-Tagatose 6-phosphate <=> D-Tagatose 1,6-bisphosphate. D-Tagatose 6-phosphate + ATP <=> D-Tagatose 1,6-bisphosphate + ADP (R03236, EC 2.7.1.11). Catalysed by 6-phosphofructokinase 1: pfkA (FEM41_06200).
  D-Tagatose 6-phosphate <=> D-Tagatose 1,6-bisphosphate. CTP + D-Tagatose 6-phosphate <=> CDP + D-Tagatose 1,6-bisphosphate (R03237, EC 2.7.1.11). Catalysed by 6-phosphofructokinase 1: pfkA.
  D-Tagatose 6-phosphate <=> D-Tagatose 1,6-bisphosphate. UTP + D-Tagatose 6-phosphate <=> UDP + D-Tagatose 1,6-bisphosphate (R03238, EC 2.7.1.11). Catalysed by 6-phosphofructokinase 1: pfkA.
  D-Tagatose 6-phosphate <=> D-Tagatose 1,6-bisphosphate. ITP + D-Tagatose 6-phosphate <=> IDP + D-Tagatose 1,6-bisphosphate (R03239, EC 2.7.1.11). Catalysed by 6-phosphofructokinase 1: pfkA.
  Galactitol => Galactitol 1-phosphate. Galactitol + Protein N(pi)-phospho-L-histidine <=> Galactitol 1-phosphate + Protein histidine (R05570, EC 2.7.1.200). Catalysed by galactitol PTS system EIIC component: FEM41_15050.
  D-Galactose <=> D-Tagatose (R13545, EC 5.3.1.4). Catalysed by L-arabinose isomerase: araA (FEM41_09385).
  Lactose => alpha-D-Glucose + D-Galactose. Lactose + H2O <=> alpha-D-Glucose + D-Galactose (R01678, EC 3.2.1.23). Catalysed by beta-galactosidase: FEM41_17480.
  alpha-D-Glucose <=> alpha-D-Glucose 6-phosphate. ATP + alpha-D-Glucose <=> ADP + alpha-D-Glucose 6-phosphate (R01786, EC 2.7.1.2). Catalysed by glucokinase: FEM41_22830; glucokinase: FEM41_00320.
  Galactan => D-Galactose. Galactan + H2O <=> D-Galactose + Galactan (R01105, EC 3.2.1.23). Catalysed by beta-galactosidase: FEM41_17480.
  Sucrose => D-Glucose + D-Fructose. Sucrose + H2O <=> D-Fructose + D-Glucose (R00801, EC 3.2.1.20). Catalysed by alpha-glucosidase: malZ (FEM41_10810), FEM41_13995.
  D-Glucose 1-phosphate <=> UDP-glucose. UTP + D-Glucose 1-phosphate <=> Diphosphate + UDP-glucose (R00289, EC 2.7.7.9). Catalysed by UTP--glucose-1-phosphate uridylyltransferase: galU (FEM41_19145), galF (FEM41_21505).
  D-Glucose 1-phosphate <=> alpha-D-Glucose 6-phosphate (R00959, EC 5.4.2.2). Catalysed by phosphoglucomutase: FEM41_13300.

Modules complete in this genome:
  Galactonate degradation, De Ley-Doudoroff pathway, galactonate => glycerate-3P (M00552)
  Galactose degradation, Leloir pathway, galactose => alpha-D-glucose-1P (M00632)
  UDP-Gal biosynthesis, Gal => UDP-Gal (M00554)
